N(7)-methylguanine-tRNA biosynthesis in Pontibacter diazotrophicus

Class: tRNA modification. Proteins placed by automatic annotation (unreviewed entries).

Member: tRNA (guanine(46)-N(7))-methyltransferase (EC 2.1.1.33). Genes: trmB (DXT99_12700, A0A3D8LBK5)
  guanosine(46) in tRNA + S-adenosyl-L-methionine = N(7)-methylguanosine(46) in tRNA + S-adenosyl-L-homocysteine [RHEA:42708]
